CTP biosynthesis via salvage pathway in Chryseobacterium taeanense

Class: Pyrimidine metabolism. Proteins placed by automatic annotation (unreviewed entries).

Sub-pathway: CTP from cytidine
Step 1 of 3: uridine/cytidine kinase (EC 2.7.1.48). Genes: SAMN05421846_11159 (A0A1G8MAW7)
  uridine + ATP = UMP + ADP + H(+) [RHEA:16825]
  cytidine + ATP = CMP + ADP + H(+) [RHEA:24674]
